Coenzyme A biosynthesis in Nitrosovibrio tenuis

Class: Cofactor biosynthesis. Proteins placed by automatic annotation (unreviewed entries).

Sub-pathway: CoA from (R)-pantothenate
Step 1 of 5: pantothenate kinase (EC 2.7.1.33). Genes: coaX (SAMN05216387_11127, A0A1H7Q7Y0)
  (R)-pantothenate + ATP = (R)-4'-phosphopantothenate + ADP + H(+) [RHEA:16373]
Step 3 of 5: phosphopantothenoylcysteine decarboxylase (EC 4.1.1.36); phosphopantothenate--cysteine ligase (CTP) (EC 6.3.2.5). Genes: coaBC (SAMN05216387_11175, A0A1H7QCH5)
  N-[(R)-4-phosphopantothenoyl]-L-cysteine + H(+) = (R)-4'-phosphopantetheine + CO2 [RHEA:16793]
  (R)-4'-phosphopantothenate + L-cysteine + CTP = N-[(R)-4-phosphopantothenoyl]-L-cysteine + CMP + diphosphate + H(+) [RHEA:19397]
Step 4 of 5: pantetheine-phosphate adenylyltransferase (EC 2.7.7.3). Genes: coaD (SAMN05216387_10481, A0A1H7LIZ9)
  (R)-4'-phosphopantetheine + ATP + H(+) = 3'-dephospho-CoA + diphosphate [RHEA:19801]
Step 5 of 5: dephospho-CoA kinase (EC 2.7.1.24). Genes: coaE (SAMN05216387_11168, A0A1H7QDJ4)
  3'-dephospho-CoA + ATP = ADP + CoA + H(+) [RHEA:18245]
